Organism: Volucribacter psittacicida. Proteins placed by automatic annotation (unreviewed entries).

Member: 3-hydroxyacyl-CoA dehydrogenase (EC 1.1.1.35). Genes: EV694_0443 (A0A4R1G4V5)
  a (3S)-3-hydroxyacyl-CoA + NAD(+) = a 3-oxoacyl-CoA + NADH + H(+) [RHEA:22432]

Pathway: fatty acid beta-oxidation (lipid metabolism) in Volucribacter psittacicida.
